Mureine biosynthesis in Collimonas fungivorans Ter331

Genome GCF_000221045.1 (Betaproteobacteria); 11 of 11 orthologous groups present.

- MurA, UDP-N-acetylglucosamine enolpyruvyl transferase (COG0766; EC 2.5.1.7): CFU_RS02645 (WP_041741126.1, 416 aa)
- MurB, UDP-N-acetylmuramate dehydrogenase (COG0812; 1.3.1.98): CFU_RS16695 (WP_014007211.1, 343 aa)
- MurC, UDP-N-acetylmuramate-alanine ligase (COG0773; EC 6.3.2.8): CFU_RS04040 (WP_014004771.1, 470 aa), CFU_RS20510 (WP_014007916.1, 468 aa)
- MurD, UDP-N-acetylmuramoylalanine-D-glutamate ligase (COG0771; EC 6.3.2.9): CFU_RS20525 (WP_014007919.1, 508 aa)
- MurE, UDP-N-acetylmuramyl tripeptide synthase (COG0769; EC 6.3.2.13): CFU_RS06820 (WP_041741422.1, 856 aa), CFU_RS06825 (WP_014005311.1, 718 aa), CFU_RS17085 (WP_014007283.1, 416 aa), CFU_RS20540 (WP_014007922.1, 511 aa)
- MurF, UDP-N-acetylmuramyl pentapeptide synthase (COG0770; EC 6.3.2.10): CFU_RS20535 (WP_014007921.1, 472 aa)
- Rfe, UDP-N-acetylmuramyl pentapeptide phosphotransferase/UDP-N-acetylglucosamine-1-phosphate transferase (COG0472; EC 2.7.8.13): CFU_RS20530 (WP_014007920.1, 389 aa)
- MurG, UDP-N-acetylglucosamine:LPS N-acetylglucosamine transferase (COG0707; EC 2.4.1.227): CFU_RS20515 (WP_041742557.1, 362 aa), CFU_RS22270 (WP_050808777.1, 371 aa)
- MurI, Glutamate racemase (COG0796; EC 5.1.1.3): CFU_RS17340 (WP_238531328.1, 288 aa)
- DdlA, D-alanine-D-alanine ligase (COG1181; EC 6.3.2.4): CFU_RS06820 (WP_041741422.1, 856 aa), CFU_RS06825 (WP_014005311.1, 718 aa), CFU_RS20505 (WP_041742555.1, 328 aa)
- Alr, Alanine racemase (COG0787; EC 5.1.1.1): CFU_RS12500 (WP_014006404.1, 358 aa), CFU_RS21995 (WP_014008200.1, 369 aa)
